A KEGG organism pathway
Organism: Parageobacillus thermoglucosidasius C56-YS93 (Prokaryotes > Bacteria > Bacilli > Parageobacillus)
Genes are placed on KEGG's reference pathway by orthology. The organism may not use every step.

[Reactions]
* L-Tyrosine <=> 3-(4-Hydroxyphenyl)pyruvate. L-Tyrosine + 2-Oxoglutarate <=> 3-(4-Hydroxyphenyl)pyruvate + L-Glutamate (R00734, EC 2.6.1.1, 2.6.1.9). Catalysed by aspartate aminotransferase: Geoth_1498; histidinol-phosphate aminotransferase: Geoth_1472.
* Prephenate => 3-(4-Hydroxyphenyl)pyruvate. Prephenate + NAD+ <=> 3-(4-Hydroxyphenyl)pyruvate + CO2 + NADH + H+ (R01728, EC 1.3.1.12). Catalysed by prephenate dehydrogenase: Geoth_1473.

The pathway described above: Novobiocin biosynthesis - Parageobacillus thermoglucosidasius C56-YS93
KEGG pathway gth00401
Class: Metabolism > Biosynthesis of other secondary metabolites
